# Folate transport and metabolism - Vibrio navarrensis
KEGG pathway vnv04981
Organism: Vibrio navarrensis (Prokaryotes > Bacteria > other Gammaproteobacteria > Vibrio)
The steps and any description are KEGG's general ones. This genome's genes are matched to them by orthology.
Only part of this genome's gene assignments is listed here.
Class: Organismal Systems > Digestive system

Genes:
- folA (IF132_13485): dihydrofolate reductase [K00287; EC 1.5.1.3]
- metH (IF132_17335): 5-methyltetrahydrofolate--homocysteine methyltransferase [K00548; EC 2.1.1.13]
- IF132_03595: serine hydroxymethyltransferase [K00600; EC 2.1.2.1]
